Organism: Bizionia argentinensis JUB59. Proteins placed by automatic annotation (unreviewed entries).

Sub-pathway: adenosylcobalamin from cob(II)yrinate a,c-diamide
Step 2 of 7: corrinoid adenosyltransferase (EC 2.5.1.17). Genes: BZARG_2081 (G2EE25)
  2 cob(II)yrinate a,c diamide + reduced [electron-transfer flavoprotein] + 2 ATP = 2 adenosylcob(III)yrinate a,c-diamide + 2 triphosphate + oxidized [electron-transfer flavoprotein] + 3 H(+) [RHEA:11528]
  2 cob(II)alamin + reduced [electron-transfer flavoprotein] + 2 ATP = 2 adenosylcob(III)alamin + 2 triphosphate + oxidized [electron-transfer flavoprotein] + 3 H(+) [RHEA:28671]

Pathway: adenosylcobalamin biosynthesis (cofactor biosynthesis) in Bizionia argentinensis JUB59.
